One subsystem of phaeogem Aureococcus anophagefferens, a genome-scale metabolic model of Aureococcus anophagefferens: 10 reactions and 59 genes.

1. CDPREDUCT-RXN
   CDP + a reduced thioredoxin → dCDP + an oxidized thioredoxin + H2O  (cytosol)
   Genes: (EGB03927 and EGB03926) or (EGB08299 and EGB06310) or (EGB09589) or (EGB03927) or (EGB08282) or (EGB09899 and EGB08298 and EGB08282 and EGB05550) or (EGB02379 and EGB06334) or (EGB03926) or (EGB04084)

2. nucleoside diphosphate kinase
   ATP + dCDP → ADP + dCTP  (cytosol)
   Genes: (EGB08282) or (EGB11016) or (EGB10118) or (EGB10638) or (EGB07179) or (EGB03788 and EGB03409) or (EGB03926) or (EGB03927) or (EGB02379 and EGB06334) or (EGB04708 and EGB02672) or (EGB03927 and EGB03926) or (EGB02432 and EGB03967) or (EGB03353) or (EGB12280) or (EGB09899 and EGB08298 and EGB08282 and EGB05550) or (EGB10613)

3. RIBONUCLEOSIDE-DIP-REDUCTII-RXN
   CDP + a reduced NrdH glutaredoxin-like protein → dCDP + an oxidized NrdH glutaredoxin-like protein + H2O  (cytosol)
   Genes: (EGB08299 and EGB06310) or (EGB09899 and EGB08298 and EGB08282 and EGB05550)

4. RXN0-722
   UDP + a reduced NrdH glutaredoxin-like protein → dUDP + an oxidized NrdH glutaredoxin-like protein + H2O  (cytosol)
   Genes: (EGB08299 and EGB06310) or (EGB09899 and EGB08298 and EGB08282 and EGB05550)

5. ATP:nucleoside-diphosphate phosphatransferase
   ATP + dUDP → ADP + dUTP  (cytosol)
   Genes: (EGB03926) or (EGB08282) or (EGB03788 and EGB03409) or (EGB11016) or (EGB10638) or (EGB07179) or (EGB10118) or (EGB03927 and EGB03926) or (EGB03927) or (EGB02432 and EGB03967) or (EGB04708 and EGB02672) or (EGB03353) or (EGB12280) or (EGB10613) or (EGB09899 and EGB08298 and EGB08282 and EGB05550) or (EGB02379 and EGB06334)

6. nucleoside-triphosphate diphosphatase
   dUTP + H2O → H+ + dUMP + diphosphate  (cytosol)
   Genes: (EGB08258) or (EGB08130) or (EGB05707 and EGB05708 and EGB04146) or (EGB02606 and EGB11480 and EGB03172) or (EGB08220 and EGB05213 and EGB12098) or (EGB05707 and EGB04146) or (EGB05708) or (EGB04445) or (EGB12928 and EGB08603 and EGB09999) or (EGB11421) or (EGB05683) or (EGB09359) or (EGB08603) or (EGB10900) or (EGB09999) or (EGB12835) or (EGB05578) or (EGB07376) or (EGB12928) or (EGB10769) or (EGB02970)

7. 5,10-Methylenetetrahydrofolate:dUMP C-methyltransferase
   a 5,10-methylenetetrahydrofolate + dUMP → dTMP + a 7,8-dihydrofolate  (cytosol)
   Genes: (EGB04584) or (EGB08032) or (EGB04861) or (EGB03036 and EGB04544) or (EGB07380) or (EGB03265) or (EGB04204 and EGB03403 and EGB04530)

8. ATP:dTMP phosphotransferase
   ATP + dTMP → ADP + dTDP  (cytosol)
   Genes: EGB02432 and EGB03967

9. nucleoside diphosphate kinase
   ATP + dTDP → dTTP + ADP  (cytosol)
   Genes: (EGB07179) or (EGB03788 and EGB03409) or (EGB10638) or (EGB03926) or (EGB11016) or (EGB10118) or (EGB03927) or (EGB02379 and EGB06334) or (EGB04708 and EGB02672) or (EGB08282) or (EGB03927 and EGB03926) or (EGB02432 and EGB03967) or (EGB03353) or (EGB12280) or (EGB10613) or (EGB09899 and EGB08298 and EGB08282 and EGB05550)

10. UDPREDUCT-RXN
   UDP + a reduced thioredoxin → dUDP + an oxidized thioredoxin + H2O  (cytosol)
   Genes: (EGB09589) or (EGB08299 and EGB06310) or (EGB09899 and EGB08298 and EGB08282 and EGB05550) or (EGB03927 and EGB03926) or (EGB08282) or (EGB02379 and EGB06334) or (EGB03926) or (EGB03927) or (EGB04084)

Subsystem: superpathway of pyrimidine deoxyribonucleotides de novo biosynthesis (E. coli)